FAD biosynthesis in Thermus thermophilus HB27

Class: Cofactor biosynthesis. Proteins placed by automatic annotation (unreviewed entries).

Sub-pathway: FAD from FMN
Step 1 of 1: FAD synthase (EC 2.7.7.2); riboflavin kinase (EC 2.7.1.26). Genes: TT_C0159 (Q72LA0)
  FMN + ATP + H(+) = FAD + diphosphate [RHEA:17237]
  riboflavin + ATP = FMN + ADP + H(+) [RHEA:14357]
